One subsystem of 2508289.5 (emmamglass/ProbioticsAndWomensHealth), a genome-scale metabolic model of Pandoraea commovens: 3 reactions and 4 genes.
The model file names no subsystems; reactions are grouped by the subsystem or pathway that their identifiers have in BiGG, VMH, KEGG or MetaCyc, so a group may be only a fragment of its pathway.
Identifiers like lxy:O159_27230 are KEGG genes, often of other species, which seem to stand in for this genome's matching genes.

reaction | equation | compartment | EC | gene rule | PMID
Beta-D-Glucosyl-2-Coumarinate Glucohydrolase | beta-D-Glucosyl-2-coumarinate + H2O ⇌ 2-Coumarinate + beta-D-Glucose | cytosol | 3.2.1.21 | lxy:O159_27230 or pspu:NA29_08075 or noa:BKM31_32915 | -
phenylacrylic acid decarboxylase | 4-Coumarate + H+ → 4-Vinylphenol + CO2 | cytosol | 4.1.1.- | pox:MB84_02030 | -
rxn02415 | Caffeate + H+ → 3,4-Dihydroxystyrene + CO2 | cytosol | 4.1.1.- | pox:MB84_02030 | -

Subsystem: Phenylpropanoid biosynthesis